1-deoxy-D-xylulose 5-phosphate biosynthesis in Engelhardtia mirabilis

Class: Metabolic intermediate biosynthesis. Proteins placed by automatic annotation (unreviewed entries).

Sub-pathway: 1-deoxy-D-xylulose 5-phosphate from D-glyceraldehyde 3-phosphate and pyruvate
Step 1 of 1: 1-deoxy-D-xylulose-5-phosphate synthase (EC 2.2.1.7). Genes: dxs (Pla133_23220, A0A518BJU9)
  D-glyceraldehyde 3-phosphate + pyruvate + H(+) = 1-deoxy-D-xylulose 5-phosphate + CO2 [RHEA:12605]
